L-methionine biosynthesis via de novo pathway in Parasphaerochaeta coccoides DSM 17374

Class: Amino-acid biosynthesis. Proteins placed by automatic annotation (unreviewed entries).

Sub-pathway: L-homoserine from L-aspartate
Step 1 of 3: aspartate kinase (EC 2.7.2.4). Genes: Spico_0268 (F4GH23)
  L-aspartate + ATP = 4-phospho-L-aspartate + ADP [RHEA:23776]
Step 1 of 3: aspartate kinase (EC 2.7.2.4); homoserine dehydrogenase (EC 1.1.1.3). Genes: Spico_0429 (F4GIE9)
  L-aspartate + ATP = 4-phospho-L-aspartate + ADP [RHEA:23776]
  L-homoserine + NAD(+) = L-aspartate 4-semialdehyde + NADH + H(+) [RHEA:15757]
  L-homoserine + NADP(+) = L-aspartate 4-semialdehyde + NADPH + H(+) [RHEA:15761]

Sub-pathway: L-methionine from L-homocysteine (MetE route)
Step 1 of 1: 5-methyltetrahydropteroyltriglutamate--homocysteine S-methyltransferase (EC 2.1.1.14). Genes: metE (Spico_0502, F4GJ90)
  5-methyltetrahydropteroyltri-L-glutamate + L-homocysteine = tetrahydropteroyltri-L-glutamate + L-methionine [RHEA:21196]

Sub-pathway: O-acetyl-L-homoserine from L-homoserine
Step 1 of 1: homoserine O-acetyltransferase (EC 2.3.1.31). Genes: metAA (Spico_1472, F4GI77)
  L-homoserine + acetyl-CoA = O-acetyl-L-homoserine + CoA [RHEA:13701]
